Gut microbiome atlas model msp_1484: D-Glutamine and D-glutamate metabolism
Organism: unclassified Clostridiales 6 (metagenomic species pangenome msp_1484)
4 reactions.
The model file names no subsystems; reactions are grouped by the subsystem or pathway that their identifiers have in BiGG, VMH, KEGG or MetaCyc, so a group may be only a fragment of its pathway.

1. L-Glutamate racemase, EC 5.1.1.3
   L-Glutamate ⇌ D-Glutamate  (cytosol)

2. UDP-N-acetylmuramoyl-L-alanine:D-glutamate ligase(ADP-forming), EC 6.3.2.9
   ATP + D-Glutamate + UDP-N-acetylmuramoyl-L-alanine → ADP + Phosphate + H+ + UDP-N-acetylmuramoyl-L-alanyl-D-glutamate  (cytosol)

3. D-Glutamine amidohydrolase, EC 3.5.1.2, 3.5.1.35, 3.5.1.38
   H2O + D-Glutamine → NH3 + D-Glutamate  (cytosol)

4. UDP-N-acetylmuramate:L-alanine ligase (ADP-forming), EC 6.3.2.8
   ATP + L-Alanine + UDP-MurNAc → ADP + Phosphate + H+ + UDP-N-acetylmuramoyl-L-alanine  (cytosol)